CTP biosynthesis via salvage pathway in Vitis vinifera

Class: Pyrimidine metabolism. Proteins placed by automatic annotation (unreviewed entries).

Sub-pathway: CTP from cytidine
Step 1 of 3: uridine/cytidine kinase (EC 2.7.1.48). Genes: VIT_17s0000g01620 (D7SGW3)
  uridine + ATP = UMP + ADP + H(+) [RHEA:16825]
  cytidine + ATP = CMP + ADP + H(+) [RHEA:24674]
Step 1 of 3: uridine/cytidine kinase (EC 2.7.1.48). Genes: VIT_19s0015g01730 (D7UAT7), VIT_14s0066g00270 (F6HUT4), VIT_14s0171g00090 (F6I5J8)
  cytidine + ATP = CMP + ADP + H(+) [RHEA:24674]
  uridine + ATP = UMP + ADP + H(+) [RHEA:16825]
